# RNA biosynthesis > RNA polymerase II-dependent transcription > transcription initiation > TFIIh basal transcription factor complex > core module > component TFB5

Organism: Triticum aestivum
Source: MapMan bin assignment (PLAZA 5.0)

Genes assigned to this bin (4):
- LOC123084789 (general transcription and DNA repair factor IIH subunit TFB5)
- LOC123104723 (general transcription and DNA repair factor IIH subunit TFB5)
- LOC123179906 (general transcription and DNA repair factor IIH subunit TFB5)
- LOC123071586 (general transcription and DNA repair factor IIH subunit TFB5)

Identifier: 15.3.3.5.1.7
Parent bin: RNA biosynthesis > RNA polymerase II-dependent transcription > transcription initiation > TFIIh basal transcription factor complex > core module
